One subsystem of Gut microbiome atlas model msp_0162, a genome-scale metabolic model of unclassified Blautia (metagenomic species pangenome msp_0162): 4 reactions.
The model file names no subsystems; reactions are grouped by the subsystem or pathway that their identifiers have in BiGG, VMH, KEGG or MetaCyc, so a group may be only a fragment of its pathway.

reaction | equation | compartment | EC | gene rule | PMID
UDP-2,3-bis(3-hydroxytetradecanoyl)-beta-D-glucosamine:2,3-bis-(3- | UDP-2,3-bis(3-hydroxytetradecanoyl)glucosamine + Lipid X <-> UDP + Lipid A disaccharide | cytosol | 2.4.1.182 | - | -
D-glycero-D-manno-hepose 1-phosphate adenyltransferase | ATP + D-Glycero-D-manno-heptose1-phosphate <-> PPi + ADP-D-glycero-D-manno-heptose | cytosol | 2.7.-.-, 2.7.7.- | - | -
D-glycero-D-manno-heptose 7-phosphate kinase | ATP + D-Glycero-D-manno-heptose7-phosphate -> ADP + D-Glycero-D-manno-heptose1-7-bisphosphate | cytosol | 2.7.-.-, 2.7.1.- | - | -
Endotoxin Synthesis (lauroyl transferase) | kdo2-lipid iva + Dodecanoyl-ACP -> Lauroyl-KDO2-lipid IV(A) + ACP | cytosol | 2.3.1.- | - | -

Subsystem: Lipopolysaccharide biosynthesis